A KEGG organism pathway
Organism: Synechocystis sp. PCC 6803 (Prokaryotes > Bacteria > Cyanobacteriota > Synechocystis)
The steps and any description are KEGG's general ones. This genome's genes are matched to them by orthology.

Genes
* mutS (MYO_112560): DNA mismatch repair protein [K03555]
* mutS (MYO_111040): DNA mismatch repair protein MutS [K07456]
* mutL (MYO_18110): DNA mismatch repair protein MutL [K03572]
* MYO_18010: hypothetical protein [K03657; EC 5.6.2.4]
* uvrD (MYO_19380): DNA helicase II [K03657; EC 5.6.2.4]
* recJ (MYO_19920): single-strand-DNA-specific exonuclease RecJ [K07462; EC 3.1.-.-]
* ssb (MYO_129140): single-stranded DNA-binding protein [K03111]
* dnaE (MYO_132000): DNA polymerase III alpha subunit [K02337; EC 2.7.7.7]
* dnaE (MYO_16730): DNA polymerase III alpha subunit [K02337; EC 2.7.7.7]
* dnaN (MYO_12980): DNA polymerase III beta subunit [K02338; EC 2.7.7.7]
* dnaX (MYO_19800): DNA polymerase III subunit [K02343; EC 2.7.7.7]
* MYO_125520: hypothetical protein [K02340; EC 2.7.7.7]
* dnaX (MYO_119330): DNA polymerase III subunit [K02341; EC 2.7.7.7]
* lig (MYO_1100): DNA ligase [K01972; EC 6.5.1.2]
* mbpA (MYO_111620): adenine-specific DNA methylase [K06223; EC 2.1.1.72]
* MYO_130830: modification methylase [K06223; EC 2.1.1.72]

This pathway is Mismatch repair - Synechocystis sp. PCC 6803.
KEGG pathway syz03430
Class: Genetic Information Processing > Replication and repair

DNA mismatch repair (MMR) is a highly conserved biological pathway that plays a key role in maintaining genomic stability. MMR corrects DNA mismatches generated during DNA replication, thereby preventing mutations from becoming permanent in dividing cells. MMR also suppresses homologous recombination and was recently shown to play a role in DNA damage signaling. Defects in MMR are associated with genome-wide instability, predisposition to certain types of cancer including HNPCC, resistance to certain chemotherapeutic agents, and abnormalities in meiosis and sterility in mammalian systems. The Escherichia coli MMR pathway has been extensively studied and is well characterized. In E. coli, the mismatch-activated MutS-MutL-ATP complex licenses MutH to incise the nearest unmethylated GATC sequence. UvrD and an exonuclease generate a gap. This gap is filled by pol III and DNA ligase. The GATC sites are then methylated by Dam. Several human MMR proteins have been identified based on their homology to E. coli MMR proteins. These include human homologs of MutS and MutL. Although E. coli MutS and MutL proteins are homodimers, human MutS and MutL homologs are heterodimers. The role of hemimethylated dGATC sites as a signal for strand discrimination is not conserved from E. coli to human. Human MMR is presumed to be nick-directed in vivo, and is thought to discriminate daughter and template strands using a strand-specific nick.
